# RNF215
Organism: Homo sapiens

Predicted complexes listed under this subunit:
1. KCNC1, KCNC4, KCNC3, DCAF4L2, RNF215 [hu.MAP2]
2. CLUH, KCNC1, KCNC4, KCNC3, DCAF4L2, RNF215 [hu.MAP2]